# WNK1
Organism: Homo sapiens
Modification: phosphorylation
Evidence: text mining, prediction, high-throughput screens or automatic expansion of pathway diagrams; not curated as such by hand; the effect may be indirect
Protein name: Serine/threonine-protein kinase WNK1

Proteins and sites reported downstream:
MAPK1: Thr181 [PhosphoNetworks]; Ser202 [PhosphoNetworks]
NFATC4: Ser272 [PhosphoNetworks]
NR3C2: Ser843 [REACH; PMID 24206662]
PRKCD: Ser503 [PhosphoNetworks]; Thr507 [PhosphoNetworks]
RPS6KA2: Ser218 [PhosphoNetworks]; Thr570 [PhosphoNetworks]
SLC12A5: Thr929 [REACH; PMID 27025876, 30097625]; Thr1030 [REACH, RLIMS-P; PMID 27025876, 29176664, 30097625]
STK39: Ser323 [PhosphoNetworks]
SUFU: Ser349 [PhosphoNetworks]
SYT2: Thr383 [REACH, Sparser; PMID 15350218]
WNK1: Thr60 [REACH; PMID 22119528]
ZYX: Thr270 [PhosphoNetworks]